A KEGG organism pathway
Organism: Luidia clathrata (European starfish) (Eukaryotes > Animals > other Deuterostomes > Echinoderms)
Derived from the reference map by orthology, which does not show that the pathway is active here.

[Reactions]
* Phenylpyruvate <=> L-Phenylalanine. L-Phenylalanine + 2-Oxoglutarate <=> Phenylpyruvate + L-Glutamate (R00694, EC 2.6.1.1, 2.6.1.5). Catalysed by tyrosine aminotransferase: 117288759; aspartate aminotransferase, cytoplasmic: 117294972; aspartate aminotransferase, mitochondrial: 117289564.
* 3-(4-Hydroxyphenyl)pyruvate <=> L-Tyrosine. L-Tyrosine + 2-Oxoglutarate <=> 3-(4-Hydroxyphenyl)pyruvate + L-Glutamate (R00734, EC 2.6.1.1, 2.6.1.5). Catalysed by tyrosine aminotransferase: 117288759; aspartate aminotransferase, cytoplasmic: 117294972; aspartate aminotransferase, mitochondrial: 117289564.
* L-Phenylalanine => L-Tyrosine. Tetrahydrobiopterin + L-Phenylalanine + Oxygen <=> Dihydrobiopterin + L-Tyrosine + H2O (R01795, EC 1.14.16.1). Catalysed by phenylalanine-4-hydroxylase: 117291205, 117291677, 117291818.

The pathway described above: Phenylalanine, tyrosine and tryptophan biosynthesis - Luidia clathrata (European starfish)
KEGG pathway arun00400
Class: Metabolism > Amino acid metabolism
